RNA biosynthesis > RNA polymerase II-dependent transcription > transcription elongation > regulatory protein (MINIYO)
Citrus clementina, MapMan bin assignment (PLAZA 5.0)

Identifier: 15.3.5.5
Parent bin: RNA biosynthesis > RNA polymerase II-dependent transcription > transcription elongation

Genes assigned to this bin (1):
- LOC18034857 (transcriptional elongation regulator MINIYO)
